Organism: Mus musculus (translated from human by orthology)
Evidence: text mining, prediction, high-throughput screens or automatic expansion of pathway diagrams; not curated as such by hand

Text-mined or predicted regulation:
E2f4 (Transcription factor E2F4) regulates transcription of [this gene product] [HTRIdb, PAZAR, DoRothEA confidence D; PMID 17531812]
Transcription factors without a cited paper, each regulates transcription of [this gene product]: Brf2 [ReMap, DoRothEA confidence D]; Ebf1, Six5 [ENCODE-proximal]; Mitf, Stat1 [PAZAR, DoRothEA confidence D]; Nr2c2 [JASPAR, ReMap, DoRothEA confidence C]

Target: Ccdc146
Identifier: E9Q9F7
Protein name: Coiled-coil domain-containing protein 146